A KEGG organism pathway
Organism: Pseudarthrobacter sp. NIBRBAC000502771 (Prokaryotes > Bacteria > Actinomycetota > Pseudarthrobacter)
Derived from the reference map by orthology, which does not show that the pathway is active here.

## Genes
* NIBR502771_10495: tRNA-Met [K14230]
* NIBR502771_11895: tRNA-Met [K14230]
* NIBR502771_11900: tRNA-Met [K14230]
* NIBR502771_18805: tRNA-Met [K14230]
* dnaK (NIBR502771_06950): molecular chaperone DnaK [K04043]
* groL (NIBR502771_00855): chaperonin GroEL [K04077; EC 5.6.1.7]
* groL (NIBR502771_11295): chaperonin GroEL [K04077; EC 5.6.1.7]

This pathway is Integrated stress response (ISR) signaling pathway - Pseudarthrobacter sp. NIBRBAC000502771.
KEGG pathway psni04156
Class: Cellular Processes > Cell growth and death
